A KEGG organism pathway
Organism: Methanobacterium paludis (Prokaryotes > Archaea > Methanobacteriota > Methanobacterium)
Genes are placed on KEGG's reference pathway by orthology. The organism may not use every step.

Interactions and regulation (reference wiring, genes placed by orthology)
  Key: -> activation, -| inhibition, => induced expression, =| repressed expression, --- binding, -+- dissociation, ..> indirect effect, -/- lost interaction, ... state change.
  Orthophosphate is linked to the complex of MSWAN_1915 [pstB] + MSWAN_1916 [pstA] + MSWAN_1917 [pstC] + MSWAN_1919 [pstS] (relation type not given)
  Molybdate/Tungstate is linked to the complex of MSWAN_0133 [wtpC] + MSWAN_0132 [wtpB] + MSWAN_0131 [wtpA] (relation type not given)
  Lipopolysaccharide is linked to the complex of MSWAN_1590 [wzt] + MSWAN_1589 [wzm] (relation type not given)
  Molybdate is linked to the complex of MSWAN_0134 [modC] + MSWAN_0135 [modB] + MSWAN_0136 [modA] (relation type not given)
  Zinc cation is linked to the complex of MSWAN_1190 [znuC] + MSWAN_1191 [znuB] + MSWAN_1189 [znuA] (relation type not given)
  Cobalt ion is linked to the complex of MSWAN_0647 [cbiQ]/MSWAN_1983 [cbiQ] + MSWAN_0645 [cbiM]/MSWAN_1985 [cbiM] + MSWAN_0648 [cbiO]/MSWAN_0650 [cbiO] + MSWAN_0646 [cbiN]/MSWAN_1984 [cbiN] (relation type not given)
  Nickel is linked to the complex of MSWAN_0647 [cbiQ]/MSWAN_1983 [cbiQ] + MSWAN_0645 [cbiM]/MSWAN_1985 [cbiM] + MSWAN_0648 [cbiO]/MSWAN_0650 [cbiO] (relation type not given)
  Biotin is linked to MSWAN_0334 [bioY] (relation type not given)
  Biotin is linked to MSWAN_0334 [bioY] (relation type not given)

Genes
  MSWAN_0131: tungstate ABC transporter binding protein WtpA [K15495]
  MSWAN_0132: ABC-type transporter, integral membrane subunit [K15496]
  MSWAN_0133: Polyamine-transporting ATPase [K15497; EC 7.3.2.5, 7.3.2.6]
  MSWAN_0136: molybdenum ABC transporter, periplasmic molybdate-binding protein [K02020]
  MSWAN_0135: NifC-like ABC-type porter [K02018]
  MSWAN_0134: Polyamine-transporting ATPase [K02017; EC 7.3.2.5]
  MSWAN_1919: phosphate binding protein [K02040]
  MSWAN_1917: phosphate ABC transporter, inner membrane subunit PstC [K02037]
  MSWAN_1916: phosphate ABC transporter, inner membrane subunit PstA [K02038]
  MSWAN_1915: phosphate ABC transporter, ATPase subunit [K02036; EC 7.3.2.1]
  MSWAN_1189: ABC-type metal ion transporter, periplasmic subunit [K09815]
  MSWAN_1191: ABC-type transporter, integral membrane subunit [K09816]
  MSWAN_1190: Phosphonate-transporting ATPase [K09817; EC 7.2.2.20]
  MSWAN_0646: Cobalt transport protein cbiN [K02009]
  MSWAN_1984: cobalt transport protein CbiN [K02009]
  MSWAN_0645: cobalamin biosynthesis protein CbiM [K02007]
  MSWAN_1985: cobalamin (vitamin B12) biosynthesis CbiM protein [K02007]
  MSWAN_0647: cobalt ABC transporter, inner membrane subunit CbiQ [K02008]
  MSWAN_1983: cobalt ABC transporter, inner membrane subunit CbiQ [K02008]
  MSWAN_0648: cobalt ABC transporter, ATPase subunit [K02006]
  MSWAN_0650: cobalt ABC transporter, ATPase subunit [K02006]
  MSWAN_0334: BioY protein [K03523]
  MSWAN_1589: ABC-2 type transporter [K09690]
  MSWAN_1590: Teichoic-acid-transporting ATPase [K09691; EC 7.5.2.14]

The pathway described above: ABC transporters - Methanobacterium paludis
KEGG pathway mew02010
Class: Environmental Information Processing > Membrane transport
